Pathway: Tryptophan metabolism - Microbacterium protaetiae
KEGG pathway mprt00380
Organism: Microbacterium protaetiae (Prokaryotes > Bacteria > Actinomycetota > Microbacterium)
Genes are placed on KEGG's reference pathway by orthology. The organism may not use every step.
Class: Metabolism > Amino acid metabolism

Reactions
L-Tryptophan => L-Formylkynurenine. L-Tryptophan + Oxygen <=> L-Formylkynurenine (R00678, EC 1.13.11.11). Catalysed by tryptophan 2,3-dioxygenase: kynA (ET475_08035).
3-Hydroxy-L-kynurenine => 3-Hydroxyanthranilate. 3-Hydroxy-L-kynurenine + H2O <=> 3-Hydroxyanthranilate + L-Alanine (R02668, EC 3.7.1.3). Catalysed by kynureninase: ET475_08025.
2-Amino-3-carboxymuconate semialdehyde => 2-Aminomuconate semialdehyde. 2-Amino-3-carboxymuconate semialdehyde <=> 2-Aminomuconate semialdehyde + CO2 (R04323, EC 4.1.1.45). Catalysed by aminocarboxymuconate-semialdehyde decarboxylase: ET475_04255.
3-Hydroxyanthranilate => Cinnavalininate. 2 3-Hydroxyanthranilate + 4 Oxygen <=> Cinnavalininate + 2 Superoxide + 2 Hydrogen peroxide + 2 H+ (R02670, EC 1.11.1.21). Catalysed by catalase-peroxidase: katG (ET475_12065).
Indole-3-acetaldehyde => Indole-3-acetate. Indole-3-acetaldehyde + NAD+ + H2O <=> Indole-3-acetate + NADH + H+ (R02678, EC 1.2.1.3). Catalysed by aldehyde dehydrogenase (NAD+): ET475_12690.
(Indol-3-yl)acetamide => Indole-3-acetate. (Indol-3-yl)acetamide + H2O <=> Indole-3-acetate + Ammonia (R03096, EC 3.5.1.4). Catalysed by amidase: ET475_11570.
L-Formylkynurenine => Formylanthranilate. L-Formylkynurenine + H2O <=> Formylanthranilate + L-Alanine (R03936, EC 3.7.1.3). Catalysed by kynureninase: ET475_08025.
L-Kynurenine => Anthranilate. L-Kynurenine + H2O <=> Anthranilate + L-Alanine (R00987, EC 3.7.1.3). Catalysed by kynureninase: ET475_08025.
2-Oxoadipate => Glutaryl-CoA. 2-Oxoadipate + CoA + NAD+ <=> Glutaryl-CoA + CO2 + NADH + H+ (R01933, EC 1.2.1.-). Catalysed by dihydrolipoyl dehydrogenase: lpdA (ET475_15930), lpdA (ET475_17655).
Glutaryl-CoA => Crotonoyl-CoA. Glutaryl-CoA + Electron-transferring flavoprotein <=> Crotonoyl-CoA + Reduced electron-transferring flavoprotein + CO2 (R02488, EC 1.3.8.6). Catalysed by glutaryl-CoA dehydrogenase: ET475_04515, ET475_05880.
Crotonoyl-CoA => (S)-3-Hydroxybutanoyl-CoA. (S)-3-Hydroxybutanoyl-CoA <=> Crotonoyl-CoA + H2O (R03026, EC 4.2.1.17). Catalysed by enoyl-CoA hydratase: ET475_03550.
Acetoacetyl-CoA => Acetyl-CoA. 2 Acetyl-CoA <=> CoA + Acetoacetyl-CoA (R00238, EC 2.3.1.9). Catalysed by acetyl-CoA C-acetyltransferase: ET475_14595.
5-Hydroxyindoleacetaldehyde => 5-Hydroxyindoleacetate. 5-Hydroxyindoleacetaldehyde + NAD+ + H2O <=> 5-Hydroxyindoleacetate + H+ + NADH (R04903, EC 1.2.1.3). Catalysed by aldehyde dehydrogenase (NAD+): ET475_12690.
